Phosphatidylglycerol biosynthesis in Anaerobutyricum hallii

Class: Phospholipid metabolism. Proteins placed by automatic annotation (unreviewed entries).

Sub-pathway: phosphatidylglycerol from CDP-diacylglycerol
Step 1 of 2: CDP-diacylglycerol--glycerol-3-phosphate 1-phosphatidyltransferase (EC 2.7.8.5). Genes: DW833_10315 (A0A174FXU5), EHLA_1582 (A0A285PRR0), EHLA_1667 (A0A285PSY6), pgsA (DW833_09380, A0A414B4V0)
  a CDP-1,2-diacyl-sn-glycerol + sn-glycerol 3-phosphate = a 1,2-diacyl-sn-glycero-3-phospho-(1'-sn-glycero-3'-phosphate) + CMP + H(+) [RHEA:12593]
